# D-Amino acid metabolism - Candidatus Ruthia endofausta
KEGG pathway reo00470
Organism: Candidatus Ruthia endofausta (Prokaryotes > Bacteria > other Gammaproteobacteria > Ruthturnera)
Genes are placed on KEGG's reference pathway by orthology. The organism may not use every step.
Class: Metabolism > Metabolism of other amino acids

## Reactions
D-Ornithine <=> 5-Amino-2-oxopentanoic acid. D-Ornithine + 2-Oxo acid <=> 5-Amino-2-oxopentanoic acid + D-Amino acid (R02459, EC 2.6.1.21). Catalysed by D-alanine transaminase: HUE58_02025.
D-Arginine <=> 5-Guanidino-2-oxopentanoate. D-Arginine + 2-Oxo acid <=> 5-Guanidino-2-oxopentanoate + D-Amino acid (R02924, EC 2.6.1.21). Catalysed by D-alanine transaminase: HUE58_02025.
L-Alanine <=> D-Alanine (R00401, EC 5.1.1.1). Catalysed by alanine racemase: alr (HUE58_03275).
D-Alanine <=> Pyruvate. D-Alanine + 2-Oxoglutarate <=> Pyruvate + D-Glutamate (R01148, EC 2.6.1.21). Catalysed by D-alanine transaminase: HUE58_02025.
D-Alanine => D-Alanyl-D-alanine. ATP + 2 D-Alanine <=> ADP + Orthophosphate + D-Alanyl-D-alanine (R01150, EC 6.3.2.4). Catalysed by D-alanine-D-alanine ligase: HUE58_00385.
D-Alanine <=> Pyruvate. D-Amino acid + Pyruvate <=> 2-Oxo acid + D-Alanine (R01344, EC 2.6.1.21). Catalysed by D-alanine transaminase: HUE58_02025.
D-Glutamate => UDP-N-acetylmuramoyl-L-alanyl-D-glutamate. ATP + UDP-N-acetylmuramoyl-L-alanine + D-Glutamate <=> ADP + Orthophosphate + UDP-N-acetylmuramoyl-L-alanyl-D-glutamate (R02783, EC 6.3.2.9). Catalysed by UDP-N-acetylmuramoylalanine--D-glutamate ligase: murD (HUE58_00300).
D-Phenylalanine <=> Phenylpyruvate. D-Phenylalanine + 2-Oxoglutarate <=> Phenylpyruvate + D-Glutamate (R01582, EC 2.6.1.21). Catalysed by D-alanine transaminase: HUE58_02025.
LL-2,6-Diaminoheptanedioate <=> meso-2,6-Diaminoheptanedioate (R02735, EC 5.1.1.7). Catalysed by diaminopimelate epimerase: dapF (HUE58_02560).
meso-2,6-Diaminoheptanedioate => L-Lysine. meso-2,6-Diaminoheptanedioate <=> L-Lysine + CO2 (R00451, EC 4.1.1.20). Catalysed by diaminopimelate decarboxylase: lysA (HUE58_06330).
D-Lysine => 6-Amino-2-oxohexanoate. D-Lysine + 2-Oxo acid <=> 6-Amino-2-oxohexanoate + D-Amino acid (R02851, EC 2.6.1.21). Catalysed by D-alanine transaminase: HUE58_02025.
